L-cysteine biosynthesis in Acinonyx jubatus

Class: Amino-acid biosynthesis. Proteins placed by automatic annotation (unreviewed entries).

Sub-pathway: L-cysteine from L-homocysteine and L-serine
Step 1 of 2: cystathionine beta-synthase (EC 4.2.1.22). Genes: CBS (A0A6J1XXJ3)
  L-homocysteine + L-serine = L,L-cystathionine + H2O [RHEA:10112]
Step 2 of 2: cystathionine gamma-lyase (EC 4.4.1.1); homocysteine desulfhydrase (EC 4.4.1.2). Genes: CTH (A0A6J0A3Z0)
  L,L-cystathionine + H2O = 2-oxobutanoate + L-cysteine + NH4(+) [RHEA:14005]
  L-cysteine + H2O = hydrogen sulfide + pyruvate + NH4(+) + H(+) [RHEA:24931]
  L-homocysteine + H2O = 2-oxobutanoate + hydrogen sulfide + NH4(+) + H(+) [RHEA:14501]
  L-homoserine = 2-oxobutanoate + NH4(+) [RHEA:24923]
  L-selenocystathionine + H2O = L-selenocysteine + 2-oxobutanoate + NH4(+) [RHEA:31151]
